A KEGG organism pathway
Organism: Secondary endosymbiont of Ctenarytaina eucalypti (Prokaryotes > Bacteria > Enterobacteria > unclassified aphid symbionts)
Genes are placed on KEGG's reference pathway by orthology. The organism may not use every step.

Reactions:
* L-Glutamine => Ammonia + L-Glutamate. L-Glutamine + H2O <=> L-Glutamate + Ammonia (R00256, EC 6.3.5.5). Catalysed by carbamoyl-phosphate synthase large subunit: A359_05550; carbamoyl-phosphate synthase small subunit: A359_05560.
* L-Glutamine => Carbamoyl phosphate. 2 ATP + L-Glutamine + HCO3- + H2O <=> 2 ADP + Orthophosphate + L-Glutamate + Carbamoyl phosphate (R00575, EC 6.3.5.5). Catalysed by carbamoyl-phosphate synthase large subunit: A359_05550; carbamoyl-phosphate synthase small subunit: A359_05560.
* L-Glutamine => D-Glucosamine 6-phosphate. L-Glutamine + D-Fructose 6-phosphate <=> L-Glutamate + D-Glucosamine 6-phosphate (R00768, EC 2.6.1.16). Catalysed by glutamine---fructose-6-phosphate transaminase (isomerizing): A359_06520.
* L-Glutamine => 5-Phosphoribosylamine. 5-Phosphoribosylamine + Diphosphate + L-Glutamate <=> L-Glutamine + 5-Phospho-alpha-D-ribose 1-diphosphate + H2O (R01072, EC 2.4.2.14). Catalysed by amidophosphoribosyltransferase: A359_06160.
* L-Aspartate => N6-(1,2-Dicarboxyethyl)-AMP. GTP + IMP + L-Aspartate <=> GDP + Orthophosphate + N6-(1,2-Dicarboxyethyl)-AMP (R01135, EC 6.3.4.4). Catalysed by adenylosuccinate synthase: A359_04840.
* N6-(1,2-Dicarboxyethyl)-AMP => Fumarate. N6-(1,2-Dicarboxyethyl)-AMP <=> Fumarate + AMP (R01083, EC 4.3.2.2). Catalysed by adenylosuccinate lyase: A359_01170.
* L-Aspartate => N-Carbamoyl-L-aspartate. Carbamoyl phosphate + L-Aspartate <=> Orthophosphate + N-Carbamoyl-L-aspartate (R01397, EC 2.1.3.2). Catalysed by aspartate carbamoyltransferase catalytic subunit: A359_05030; aspartate carbamoyltransferase regulatory subunit: A359_05020.
* N-(L-Arginino)succinate => Fumarate. N-(L-Arginino)succinate <=> Fumarate + L-Arginine (R01086, EC 4.3.2.1). Catalysed by argininosuccinate lyase: A359_00600.

Name of this pathway: Alanine, aspartate and glutamate metabolism - Secondary endosymbiont of Ctenarytaina eucalypti
KEGG pathway sect00250
Class: Metabolism > Amino acid metabolism
